Organism: Aeromonas lusitana. Proteins placed by automatic annotation (unreviewed entries).

Sub-pathway: 7,8-diaminononanoate from 8-amino-7-oxononanoate (SAM route)
Step 1 of 1: adenosylmethionine--8-amino-7-oxononanoate transaminase (EC 2.6.1.62). Genes: bioA (CUC44_13290, A0A2M8H7X2)
  (8S)-8-amino-7-oxononanoate + S-adenosyl-L-methionine = S-adenosyl-4-methylsulfanyl-2-oxobutanoate + (7R,8S)-7,8-diammoniononanoate [RHEA:16861]

Sub-pathway: biotin from 7,8-diaminononanoate
Step 1 of 2: dethiobiotin synthase (EC 6.3.3.3). Genes: bioD (CUC44_13310, A0A2M8H807)
  (7R,8S)-7,8-diammoniononanoate + CO2 + ATP = (4R,5S)-dethiobiotin + ADP + phosphate + 3 H(+) [RHEA:15805]
Step 2 of 2: biotin synthase (EC 2.8.1.6). Genes: bioB (CUC44_13295, A0A2M8H7V9)
  (4R,5S)-dethiobiotin + (sulfur carrier)-SH + 2 reduced [2Fe-2S]-[ferredoxin] + 2 S-adenosyl-L-methionine = (sulfur carrier)-H + biotin + 2 5'-deoxyadenosine + 2 L-methionine + 2 oxidized [2Fe-2S]-[ferredoxin] [RHEA:22060]

Not placed at a step:
Member: malonyl-[acyl-carrier protein] O-methyltransferase (EC 2.1.1.197). Genes: bioC (CUC44_13305, A0A2M8H7V7)
  malonyl-[ACP] + S-adenosyl-L-methionine = malonyl-[ACP] methyl ester + S-adenosyl-L-homocysteine [RHEA:17105]
Member: 8-amino-7-oxononanoate synthase (EC 2.3.1.47). Genes: bioF (CUC44_13300, A0A2M8H7Y1)
  6-carboxyhexanoyl-[ACP] + L-alanine + H(+) = (8S)-8-amino-7-oxononanoate + holo-[ACP] + CO2 [RHEA:42288]
Member: pimeloyl-[acyl-carrier protein] methyl ester esterase (EC 3.1.1.85). Genes: bioH (CUC44_18960, A0A2M8H568)
  6-carboxyhexanoyl-[ACP] methyl ester + H2O = 6-carboxyhexanoyl-[ACP] + methanol + H(+) [RHEA:42700]

Pathway: biotin biosynthesis (cofactor biosynthesis) in Aeromonas lusitana.
